Glyoxylate and dicarboxylate metabolism - Methylotenera mobilis
KEGG pathway mmb00630
Organism: Methylotenera mobilis (Prokaryotes > Bacteria > Betaproteobacteria > Methylotenera)
Genes are placed on KEGG's reference pathway by orthology. The organism may not use every step.
Class: Metabolism > Carbohydrate metabolism

Reactions:
2-Methylfumaryl-CoA => L-erythro-3-Methylmalyl-CoA. L-erythro-3-Methylmalyl-CoA <=> 2-Methylfumaryl-CoA + H2O (R05076, EC 4.2.1.148). Catalysed by 2-methylfumaryl-CoA hydratase: Mmol_0752.
2-Phosphoglycolate => Glycolate. 2-Phosphoglycolate + H2O <=> Glycolate + Orthophosphate (R01334, EC 3.1.3.18). Catalysed by phosphoglycolate phosphatase: Mmol_0823, Mmol_2238.
Glycolate + Oxygen <=> Glyoxylate + Hydrogen peroxide (R00475, EC 1.1.3.15). Catalysed by glycolate dehydrogenase iron-sulfur subunit: Mmol_0440.
Hydrogen peroxide => Oxygen. 2 Hydrogen peroxide <=> Oxygen + 2 H2O (R00009, EC 1.11.1.6). Catalysed by catalase: Mmol_0097.
Glycine => L-Serine. 5,10-Methylenetetrahydrofolate + Glycine + H2O <=> Tetrahydrofolate + L-Serine (R00945, EC 2.1.2.1). Catalysed by glycine hydroxymethyltransferase: Mmol_1559.
Glycine => Ammonia. Glycine + Tetrahydrofolate + NAD+ <=> 5,10-Methylenetetrahydrofolate + Ammonia + CO2 + NADH + H+ (R01221, EC 1.4.1.27). Catalysed by dihydrolipoyl dehydrogenase: Mmol_0656; glycine cleavage system H protein: Mmol_2202.
Acetyl-CoA + Oxaloacetate <=> Citrate. Citrate + CoA <=> Acetyl-CoA + H2O + Oxaloacetate (R00351, EC 2.3.3.1, 2.3.3.5). Catalysed by citrate synthase: Mmol_0197; 2-methylcitrate synthase: Mmol_0749.
Citrate <=> cis-Aconitate. Citrate <=> cis-Aconitate + H2O (R01325, EC 4.2.1.3). Catalysed by aconitate hydratase 2 / 2-methylisocitrate dehydratase: Mmol_0766.
cis-Aconitate <=> Isocitrate. Isocitrate <=> cis-Aconitate + H2O (R01900, EC 4.2.1.3). Catalysed by aconitate hydratase 2 / 2-methylisocitrate dehydratase: Mmol_0766.
Formate <=> CO2. Formate + NAD+ <=> H+ + CO2 + NADH (R00519, EC 1.17.1.9). Catalysed by formate dehydrogenase major subunit: Mmol_2033; formate dehydrogenase iron-sulfur subunit: Mmol_2034; formate dehydrogenase subunit delta: Mmol_2031; formate dehydrogenase subunit gamma: Mmol_2035.
Glycolate => Glyoxylate. Glycolate + Acceptor <=> Glyoxylate + Reduced acceptor (R00476, EC 1.1.99.14). Catalysed by glycolate dehydrogenase iron-sulfur subunit: Mmol_0440.
Acetate => Acetyl-CoA. ATP + Acetate + CoA <=> AMP + Diphosphate + Acetyl-CoA (R00235, EC 6.2.1.1). Catalysed by acetyl-CoA synthetase: Mmol_0763, Mmol_1379.
4-Hydroxy-2-oxoglutarate <=> Pyruvate + Glyoxylate (R00470, EC 4.1.3.42). Catalysed by 2-dehydro-3-deoxyphosphogluconate aldolase / (4S)-4-hydroxy-2-oxoglutarate aldolase: Mmol_1726.
N-Formylderivatives => Formate. 10-Formyltetrahydrofolate + H2O <=> Formate + Tetrahydrofolate (R00944, EC 3.5.1.10). Catalysed by formyltetrahydrofolate deformylase: Mmol_2278.
